A KEGG organism pathway
Organism: Bacillus weihaiensis (Prokaryotes > Bacteria > Bacilli > Bacillus)
The steps and any description are KEGG's general ones. This genome's genes are matched to them by orthology.

## Reaction sequence 1
1) L-Aspartate => 4-Phospho-L-aspartate. ATP + L-Aspartate <=> ADP + 4-Phospho-L-aspartate (R00480, EC 2.7.2.4). Catalysed by aspartate kinase: A9C19_17555, A9C19_10825, A9C19_05005.
2) 4-Phospho-L-aspartate => L-Aspartate 4-semialdehyde. L-Aspartate 4-semialdehyde + Orthophosphate + NADP+ <=> 4-Phospho-L-aspartate + NADPH + H+ (R02291, EC 1.2.1.11). Catalysed by aspartate-semialdehyde dehydrogenase: A9C19_10830.
3) L-Aspartate 4-semialdehyde => (2S,4S)-4-Hydroxy-2,3,4,5-tetrahydrodipicolinate. L-Aspartate 4-semialdehyde + Pyruvate <=> (2S,4S)-4-Hydroxy-2,3,4,5-tetrahydrodipicolinate + H2O (R10147, EC 4.3.3.7). Catalysed by 4-hydroxy-tetrahydrodipicolinate synthase: A9C19_10820.
4) (2S,4S)-4-Hydroxy-2,3,4,5-tetrahydrodipicolinate => 2,3,4,5-Tetrahydrodipicolinate. 2,3,4,5-Tetrahydrodipicolinate + NAD+ + H2O <=> (2S,4S)-4-Hydroxy-2,3,4,5-tetrahydrodipicolinate + NADH + H+ (R04198, EC 1.17.1.8). Catalysed by 4-hydroxy-tetrahydrodipicolinate reductase: A9C19_07605. Alternatively: 2,3,4,5-Tetrahydrodipicolinate + NADP+ + H2O <=> (2S,4S)-4-Hydroxy-2,3,4,5-tetrahydrodipicolinate + NADPH + H+ (R04199, EC 1.17.1.8). Catalysed by 4-hydroxy-tetrahydrodipicolinate reductase: A9C19_07605.
5) 2,3,4,5-Tetrahydrodipicolinate => N-Acetyl-L-2-amino-6-oxopimelate. 2,3,4,5-Tetrahydrodipicolinate + Acetyl-CoA + H2O <=> N-Acetyl-L-2-amino-6-oxopimelate + CoA (R04364, EC 2.3.1.89). Catalysed by tetrahydrodipicolinate N-acetyltransferase: A9C19_12320.
6) N-Acetyl-L-2-amino-6-oxopimelate => N6-Acetyl-LL-2,6-diaminoheptanedioate. N6-Acetyl-LL-2,6-diaminoheptanedioate + 2-Oxoglutarate <=> N-Acetyl-L-2-amino-6-oxopimelate + L-Glutamate (R04467, EC 2.6.1.-). Catalysed by aminotransferase: A9C19_12470.
7) N6-Acetyl-LL-2,6-diaminoheptanedioate <=> LL-2,6-Diaminoheptanedioate. N6-Acetyl-LL-2,6-diaminoheptanedioate + H2O <=> Acetate + LL-2,6-Diaminoheptanedioate (R02733, EC 3.5.1.47). Catalysed by N-acetyldiaminopimelate deacetylase: A9C19_12315.
8) LL-2,6-Diaminoheptanedioate <=> meso-2,6-Diaminoheptanedioate (R02735, EC 5.1.1.7). Catalysed by diaminopimelate epimerase: A9C19_03090.
9) meso-2,6-Diaminoheptanedioate => L-Lysine. meso-2,6-Diaminoheptanedioate <=> L-Lysine + CO2 (R00451, EC 4.1.1.20). Catalysed by diaminopimelate decarboxylase: A9C19_07170.

## Reaction sequence 2 (genes listed for only part of it)
1) L-Aspartate => 4-Phospho-L-aspartate. Reaction R00480 (A9C19_17555, A9C19_10825, A9C19_05005), as in step 1 of reaction sequence 1.
2) 4-Phospho-L-aspartate => L-Aspartate 4-semialdehyde. Reaction R02291 (A9C19_10830), as in step 2 of reaction sequence 1.
3) L-Aspartate 4-semialdehyde => (2S,4S)-4-Hydroxy-2,3,4,5-tetrahydrodipicolinate. Reaction R10147 (A9C19_10820), as in step 3 of reaction sequence 1.
4) (2S,4S)-4-Hydroxy-2,3,4,5-tetrahydrodipicolinate => 2,3,4,5-Tetrahydrodipicolinate. Reaction R04198 (A9C19_07605), as in step 4 of reaction sequence 1. Alternatively: Reaction R04199 (A9C19_07605), as in step 4 of reaction sequence 1.
5) 2,3,4,5-Tetrahydrodipicolinate => N-Succinyl-2-L-amino-6-oxoheptanedioate. Reaction R04365. No gene is listed for this step.
6) N-Succinyl-2-L-amino-6-oxoheptanedioate <=> N-Succinyl-LL-2,6-diaminoheptanedioate. N-Succinyl-LL-2,6-diaminoheptanedioate + 2-Oxoglutarate <=> N-Succinyl-2-L-amino-6-oxoheptanedioate + L-Glutamate (R04475, EC 2.6.1.17). Catalysed by acetylornithine/N-succinyldiaminopimelate aminotransferase: A9C19_14995.
7) N-Succinyl-LL-2,6-diaminoheptanedioate => LL-2,6-Diaminoheptanedioate. N-Succinyl-LL-2,6-diaminoheptanedioate + H2O <=> Succinate + LL-2,6-Diaminoheptanedioate (R02734, EC 3.5.1.18). Catalysed by succinyl-diaminopimelate desuccinylase: A9C19_04365.
8) LL-2,6-Diaminoheptanedioate <=> meso-2,6-Diaminoheptanedioate. Reaction R02735 (A9C19_03090), as in step 8 of reaction sequence 1.
9) meso-2,6-Diaminoheptanedioate => L-Lysine. Reaction R00451 (A9C19_07170), as in step 9 of reaction sequence 1.

## Further reactions
* meso-2,6-Diaminoheptanedioate => UDP-N-acetylmuramoyl-L-alanyl-gamma-D-glutamyl-meso-2,6-diaminopimelate. ATP + UDP-N-acetylmuramoyl-L-alanyl-D-glutamate + meso-2,6-Diaminoheptanedioate <=> ADP + Orthophosphate + UDP-N-acetylmuramoyl-L-alanyl-gamma-D-glutamyl-meso-2,6-diaminopimelate (R02788, EC 6.3.2.13). Catalysed by UDP-N-acetylmuramoyl-L-alanyl-D-glutamate--2,6-diaminopimelate ligase: A9C19_11640.
* UDP-N-acetylmuramoyl-L-alanyl-gamma-D-glutamyl-meso-2,6-diaminopimelate => UDP-N-acetylmuramoyl-L-alanyl-D-glutamyl-6-carboxy-L-lysyl-D-alanyl-D-alanine. ATP + UDP-N-acetylmuramoyl-L-alanyl-gamma-D-glutamyl-meso-2,6-diaminopimelate + D-Alanyl-D-alanine <=> ADP + Orthophosphate + UDP-N-acetylmuramoyl-L-alanyl-D-glutamyl-6-carboxy-L-lysyl-D-alanyl-D-alanine (R04617, EC 6.3.2.10). Catalysed by UDP-N-acetylmuramoyl-tripeptide--D-alanyl-D-alanine ligase: A9C19_18715.
* L-Homoserine <=> L-Aspartate 4-semialdehyde. L-Homoserine + NAD+ <=> L-Aspartate 4-semialdehyde + NADH + H+ (R01773, EC 1.1.1.3). Catalysed by homoserine dehydrogenase: A9C19_02995.
* L-Homoserine <=> L-Aspartate 4-semialdehyde. L-Homoserine + NADP+ <=> L-Aspartate 4-semialdehyde + NADPH + H+ (R01775, EC 1.1.1.3). Catalysed by homoserine dehydrogenase: A9C19_02995.

## Compounds on the reference map, across all species
Acetyl-CoA; 2-Oxoglutarate; L-Lysine; L-Aspartate; L-Homoserine; 2-Oxoadipate; L-Aspartate 4-semialdehyde; N6-(L-1,3-Dicarboxypropyl)-L-lysine; LL-2,6-Diaminoheptanedioate; meso-2,6-Diaminoheptanedioate; L-2-Aminoadipate; (R)-2-Hydroxybutane-1,2,4-tricarboxylate; 4-Phospho-L-aspartate; L-2-Amino-6-oxoheptanedioate; 2,3,4,5-Tetrahydrodipicolinate; (Z)-But-1-ene-1,2,4-tricarboxylate; L-2-Aminoadipate 6-semialdehyde; N6-Acetyl-LL-2,6-diaminoheptanedioate; N-Succinyl-LL-2,6-diaminoheptanedioate; N-Succinyl-2-L-amino-6-oxoheptanedioate; UDP-N-acetylmuramoyl-L-alanyl-gamma-D-glutamyl-meso-2,6-diaminopimelate; UDP-N-acetylmuramoyl-L-alanyl-D-glutamyl-6-carboxy-L-lysyl-D-alanyl-D-alanine; alpha-Aminoadipoyl-S-acyl enzyme; N-Acetyl-L-2-amino-6-oxopimelate; L-2-Aminoadipate adenylate; Homoisocitrate; L-Pyrrolysine; LysW-gamma-L-alpha-aminoadipate; LysW-gamma-L-alpha-aminoadipyl 6-phosphate; LysW-gamma-L-alpha-aminoadipate 6-semialdehyde; LysW-gamma-L-lysine; (2S,4S)-4-Hydroxy-2,3,4,5-tetrahydrodipicolinate; (2R,3R)-3-Methylornithine; (2R,3R)-3-Methylornithinyl-N6-lysine; (2R,3R)-3-Methylglutamyl-5-semialdehyde-N6-lysine

This pathway is Lysine biosynthesis - Bacillus weihaiensis.
KEGG pathway bwh00300
Class: Metabolism > Amino acid metabolism

## Modules complete in this genome
* Lysine biosynthesis, acetyl-DAP pathway, aspartate => lysine (M00525)

## Related pathways
* Glycolysis / Gluconeogenesis; Citrate cycle (TCA cycle); Alanine, aspartate and glutamate metabolism; Glycine, serine and threonine metabolism; Lysine degradation; Peptidoglycan biosynthesis; Pyruvate metabolism
